Trehalose biosynthesis in Rhodopseudomonas faecalis

Class: Glycan biosynthesis. Proteins placed by automatic annotation (unreviewed entries).

Member: trehalose-phosphatase (EC 3.1.3.12). Genes: BJ122_13616 (A0A318TC35)
  alpha,alpha-trehalose 6-phosphate + H2O = alpha,alpha-trehalose + phosphate [RHEA:23420]
Other members. Genes: BJ122_11069 (A0A318TCJ3)
